[NiFe] hydrogenase maturation in Shewanella insulae

Class: Protein modification. Proteins placed by automatic annotation (unreviewed entries).

Member. Genes: hypF (GNT65_00365, A0A6L7HSL9)
  C-terminal L-cysteinyl-[HypE protein] + carbamoyl phosphate + ATP + H2O = C-terminal S-carboxamide-L-cysteinyl-[HypE protein] + AMP + phosphate + diphosphate + H(+) [RHEA:55636]
